Organism: [Anoxybacillus] calidus. Proteins placed by automatic annotation (unreviewed entries).

Sub-pathway: menaquinol from 1,4-dihydroxy-2-naphthoate
Step 1 of 2: 1,4-dihydroxy-2-naphthoate polyprenyltransferase (EC 2.5.1.74). Genes: menA (HNQ85_002137, A0A7V9Z0K1)
  an all-trans-polyprenyl diphosphate + 1,4-dihydroxy-2-naphthoate + H(+) = a 2-demethylmenaquinol + CO2 + diphosphate [RHEA:26478]
Step 2 of 2: demethylmenaquinone methyltransferase (EC 2.1.1.163). Genes: menG (HNQ85_000430, A0A7V9YXB5)
  a 2-demethylmenaquinol + S-adenosyl-L-methionine = a menaquinol + S-adenosyl-L-homocysteine + H(+) [RHEA:42640]

Not placed at a step:
Member: o-succinylbenzoate synthase (EC 4.2.1.113). Genes: menC (HNQ85_002989, A0A7V9Z238)
  (1R,6R)-6-hydroxy-2-succinyl-cyclohexa-2,4-diene-1-carboxylate = 2-succinylbenzoate + H2O [RHEA:10196]
Member: o-succinylbenzoate--CoA ligase (EC 6.2.1.26). Genes: menE (HNQ85_002132, A0A7V9Z0V8)
  2-succinylbenzoate + ATP + CoA = 2-succinylbenzoyl-CoA + AMP + diphosphate [RHEA:17009]
Member: isochorismate synthase (EC 5.4.4.2). Genes: menF (HNQ85_002136, A0A7V9Z0L0)
  chorismate = isochorismate [RHEA:18985]
Member: 2-succinyl-5-enolpyruvyl-6-hydroxy-3-cyclohexene-1-carboxylic-acid synthase (EC 2.2.1.9). Genes: menD (HNQ85_002135, A0A7V9Z0V7)
  isochorismate + 2-oxoglutarate + H(+) = 5-enolpyruvoyl-6-hydroxy-2-succinyl-cyclohex-3-ene-1-carboxylate + CO2 [RHEA:25593]
Member: 2-succinyl-6-hydroxy-2,4-cyclohexadiene-1-carboxylate synthase (EC 4.2.99.20). Genes: menH (HNQ85_002134, A0A7V9Z0H5)
  5-enolpyruvoyl-6-hydroxy-2-succinyl-cyclohex-3-ene-1-carboxylate = (1R,6R)-6-hydroxy-2-succinyl-cyclohexa-2,4-diene-1-carboxylate + pyruvate [RHEA:25597]
Member: 1,4-dihydroxy-2-naphthoyl-CoA synthase (EC 4.1.3.36). Genes: menB (HNQ85_002133, A0A7V9Z0W3)
  2-succinylbenzoyl-CoA + H(+) = 1,4-dihydroxy-2-naphthoyl-CoA + H2O [RHEA:26562]

Pathway: menaquinone biosynthesis (quinol/quinone metabolism) in [Anoxybacillus] calidus.
